Streptomycin biosynthesis in Phaeosphaeria nodorum (strain SN15 / ATCC MYA-4574 / FGSC 10173)
Subsystem of Path2Models BMID000000140937, a genome-scale metabolic model of Phaeosphaeria nodorum (strain SN15 / ATCC MYA-4574 / FGSC 10173). It holds 6 reactions and 9 genes.
The model assigns no subsystems; reactions are grouped by the KEGG pathway of their KEGG reaction, so a group may be only a fragment of its pathway. Arrows are two-way because the pipeline did not curate directions.

- beta-D-glucose 6-phosphate(2-) <=> 1D-myo-inositol 3-phosphate(2-) in the intracellular. 1D-myo-inositol-3-phosphate lyase (isomerizing) (EC 5.5.1.4), encoded by SNOG_10204. KEGG R07324.
- H2O + 1D-myo-inositol 3-phosphate(2-) <=> myo-inositol + phosphate in the intracellular. 1D-myo-Inositol 3-phosphate phosphohydrolase (EC 3.1.3.25), encoded by SNOG_08301 or SNOG_11440. KEGG R01187.
- H(+) + NADH(2-) + 2,4,6/3,5-pentahydroxycyclohexanone <=> myo-inositol + NAD(+) in the intracellular. myo-Inositol:NAD+ 2-oxidoreductase (EC 1.1.1.18), encoded by SNOG_07471. KEGG R01183.
- H2O + dTDP-4-dehydro-6-deoxy-alpha-D-glucose <=> dTDP-alpha-D-glucose in the intracellular. dTDPglucose 4,6-hydro-lyase (EC 4.2.1.46), encoded by SNOG_04468. KEGG R06513.
- H(+) + beta-D-glucose 6-phosphate(2-) + ADP <=> ATP + D-glucopyranose in the intracellular. ATP:D-glucose 6-phosphotransferase (EC 2.7.1.1, 2.7.1.2), encoded by SNOG_09534 or SNOG_15620. KEGG R00299.
- beta-D-glucose 6-phosphate(2-) <=> alpha-D-glucose 1-phosphate(2-) in the intracellular. alpha-D-Glucose 1-phosphate 1,6-phosphomutase (EC 5.4.2.2, 5.4.2.5), encoded by SNOG_03143 or SNOG_08437. KEGG R08639.